One subsystem of EMBL GEMs Haliscomenobacter hydrossis DSM 1100, a genome-scale metabolic model of Haliscomenobacter hydrossis DSM 1100: 3 reactions and 2 genes.
The model file names no subsystems; reactions are grouped by the subsystem or pathway that their identifiers have in BiGG, VMH, KEGG or MetaCyc, so a group may be only a fragment of its pathway.

reaction | equation | compartment | EC | gene rule | PMID
Mannose 1 phosphate guanylyltransferase | GTP + H+ + D-Mannose 1-phosphate → GDP-D-mannose + Diphosphate | cytosol | 2.7.7.13 | WP_013765874.1 | -
L-rhamnose transport via proton symport | H+ [extracellular space] + L-Rhamnose [extracellular space] → H+ [cytosol] + L-Rhamnose [cytosol] | several | - | - | -
D sorbitol dehydrogenase  D fructose producing | NAD+ + D-Sorbitol → D-Fructose + H+ + NADH | cytosol | 1.1.1.15 | WP_013767942.1 | -

Genes: WP_013765874.1, WP_013767942.1

Subsystem: Fructose and mannose metabolism